A KEGG organism pathway
Organism: Hymenobacter latericius (Prokaryotes > Bacteria > Bacteroidota > Hymenobacter)
The steps and any description are KEGG's general ones. This genome's genes are matched to them by orthology.
Only part of this genome's gene assignments is listed here.

[Reactions]
* Nicotinate D-ribonucleotide <=> Deamino-NAD+. ATP + Nicotinate D-ribonucleotide <=> Diphosphate + Deamino-NAD+ (R03005, EC 2.7.7.18). Catalysed by nicotinate-nucleotide adenylyltransferase: nadD (OIS50_17665).
* Deamino-NAD+ => NAD+. ATP + Deamino-NAD+ + L-Glutamine + H2O <=> AMP + Diphosphate + NAD+ + L-Glutamate (R00257, EC 6.3.5.1). Catalysed by NAD+ synthase (glutamine-hydrolysing): nadE (OIS50_10485).
* Nicotinate D-ribonucleotide => Nicotinate D-ribonucleoside. Nicotinate D-ribonucleotide + H2O <=> Nicotinate D-ribonucleoside + Orthophosphate (R03346, EC 3.1.3.5). Catalysed by 5'/3'-nucleotidase: surE (OIS50_06110).
* Nicotinamide => Nicotinate. Nicotinamide + H2O <=> Nicotinate + Ammonia (R01268, EC 3.5.1.19). Catalysed by nicotinamidase/pyrazinamidase: pncA (OIS50_08020).
* Nicotinamide D-ribonucleotide <=> NAD+. ATP + Nicotinamide D-ribonucleotide <=> Diphosphate + NAD+ (R00137, EC 2.7.7.18). Catalysed by nicotinate-nucleotide adenylyltransferase: nadD.
* Nicotinamide D-ribonucleotide => Nicotinamide-beta-riboside. Nicotinamide D-ribonucleotide + H2O <=> Nicotinamide-beta-riboside + Orthophosphate (R02323, EC 3.1.3.5). Catalysed by 5'/3'-nucleotidase: surE.

The pathway described above: Nicotinate and nicotinamide metabolism - Hymenobacter latericius
KEGG pathway hyq00760
Class: Metabolism > Metabolism of cofactors and vitamins
